Hexose metabolism in Daphoenositta chrysoptera

Class: Carbohydrate metabolism. Proteins placed by automatic annotation (unreviewed entries).

Member: aldose 1-epimerase (EC 5.1.3.3). Genes: Galm (DAPCHR_R09372, A0A7K6F5B4)
  alpha-D-glucose = beta-D-glucose [RHEA:10264]
  alpha-D-galactose = beta-D-galactose [RHEA:28675]
Member: hexokinase (EC 2.7.1.1); glucokinase (EC 2.7.1.2). Genes: Hk1 (DAPCHR_R00394, A0A7K6FFQ7), Hk2 (DAPCHR_R03766, A0A7K6G3V4)
  D-glucose + ATP = D-glucose 6-phosphate + ADP + H(+) [RHEA:17825]
  a D-hexose + ATP = a D-hexose 6-phosphate + ADP + H(+) [RHEA:22740]
  D-fructose + ATP = D-fructose 6-phosphate + ADP + H(+) [RHEA:16125]
Member: hexokinase (EC 2.7.1.1); glucokinase (EC 2.7.1.2). Genes: Gck (DAPCHR_R14543, A0A7K6FS48), Hk3 (DAPCHR_R03028, A0A7K6FZ54)
  D-glucose + ATP = D-glucose 6-phosphate + ADP + H(+) [RHEA:17825]
  a D-hexose + ATP = a D-hexose 6-phosphate + ADP + H(+) [RHEA:22740]
  D-fructose + ATP = D-fructose 6-phosphate + ADP + H(+) [RHEA:16125]
  D-mannose + ATP = D-mannose 6-phosphate + ADP + H(+) [RHEA:11028]
